# Cell cycle organisation > mitosis and meiosis > metaphase to anaphase transition > Anaphase-Promoting Complex/Cyclosome (APC/C)-dependent ubiquitination > activator protein (FZR)

Organism: Sorghum bicolor
Source: MapMan bin assignment (PLAZA 5.0)

Genes assigned to this bin (1):
- LOC8077965 (protein FIZZY-RELATED 2)

Identifier: 13.3.3.1.3
Parent bin: Cell cycle organisation > mitosis and meiosis > metaphase to anaphase transition > Anaphase-Promoting Complex/Cyclosome (APC/C)-dependent ubiquitination
